# Protein modification > phosphorylation > AGC protein kinase superfamily

Organism: Allium sativum
Source: MapMan bin assignment (PLAZA 5.0)

Protein modification > phosphorylation > AGC protein kinase superfamily > protein kinase (MAST) (4):
- Asa1G04340
- Asa6G00534
- Asa6G06204
- Asa1G04341

Protein modification > phosphorylation > AGC protein kinase superfamily > protein kinase (PDK) (2):
Asa4G02470, Asa5G04467

Protein modification > phosphorylation > AGC protein kinase superfamily > protein kinase (AGC-VI/PKA) (2):
- Asa6G03016
- Asa7G03086

Protein modification > phosphorylation > AGC protein kinase superfamily > protein kinase (AGC-VII/NDR) (5):
Asa5G05975, Asa0G05452, Asa0G05451, Asa7G05041, Asa3G02433

Protein modification > phosphorylation > AGC protein kinase superfamily > protein kinase (AGC-VIII) (17):
- Asa5G02976
- Asa4G03392
- Asa6G03085
- Asa8G01707
- Asa8G03012
- Asa7G02446
- Asa8G03557
- Asa8G05597
- Asa3G03957
- Asa2G02828
- Asa5G05023
- Asa6G03746
- Asa2G02369
- Asa8G00114
- Asa5G05730
- Asa2G02728
- Asa7G00547

Identifier: 18.4.6
Parent bin: Protein modification > phosphorylation
Child terms with annotated genes: Protein modification > phosphorylation > AGC protein kinase superfamily > protein kinase (MAST) (4); Protein modification > phosphorylation > AGC protein kinase superfamily > protein kinase (PDK) (2); Protein modification > phosphorylation > AGC protein kinase superfamily > protein kinase (AGC-VI/PKA) (2); Protein modification > phosphorylation > AGC protein kinase superfamily > protein kinase (AGC-VII/NDR) (5); Protein modification > phosphorylation > AGC protein kinase superfamily > protein kinase (AGC-VIII) (17)
